# Valine, leucine and isoleucine degradation - Streptomyces cyanogenus
KEGG pathway scyg00280
Organism: Streptomyces cyanogenus (Prokaryotes > Bacteria > Actinomycetota > Streptomyces)
Derived from the reference map by orthology, which does not show that the pathway is active here.
Class: Metabolism > Amino acid metabolism

## Propanoyl-CoA metabolism, propanoyl-CoA => succinyl-CoA (module M00741, complete in this genome)
1) Propanoyl-CoA => (S)-Methylmalonyl-CoA. ATP + Propanoyl-CoA + HCO3- <=> ADP + Orthophosphate + (S)-Methylmalonyl-CoA (R01859, EC 6.4.1.3). Catalysed by acetyl-CoA/propionyl-CoA/long-chain acyl-CoA carboxylase, biotin carboxylase, biotin carboxyl carrier protein: accC (S1361_24570); propionyl-CoA/long-chain acyl-CoA carboxylase carboxyl transferase subunit: accD1 (S1361_24590); acyl-CoA carboxylase epsilon subunit: S1361_24585.
2) (S)-Methylmalonyl-CoA <=> (R)-Methylmalonyl-CoA. (R)-Methylmalonyl-CoA <=> (S)-Methylmalonyl-CoA (R02765, EC 5.1.99.1). Catalysed by methylmalonyl-CoA/ethylmalonyl-CoA epimerase: S1361_26660.
3) (R)-Methylmalonyl-CoA <=> Succinyl-CoA (R00833, EC 5.4.99.2). Catalysed by methylmalonyl-CoA mutase: mutB (S1361_29535), mutA (S1361_29540); methylmalonyl-CoA mutase, N-terminal domain: scpA3 (S1361_24325); methylmalonyl-CoA mutase, C-terminal domain: scpA5 (S1361_29945).

## Leucine degradation, leucine => acetoacetate + acetyl-CoA (module M00036, partly present)
1) L-Leucine <=> 4-Methyl-2-oxopentanoate. L-Leucine + 2-Oxoglutarate <=> 4-Methyl-2-oxopentanoate + L-Glutamate (R01090, EC 2.6.1.42). Catalysed by branched-chain amino acid aminotransferase: ilvE1 (S1361_08485), ilvE2 (S1361_27400), ilvE3 (S1361_29165).
2) 4-Methyl-2-oxopentanoate + Enzyme N6-(lipoyl)lysine => [Dihydrolipoyllysine-residue (2-methylpropanoyl)transferase] S-(3-methylbutanoyl)dihydrolipoyllysine. 4-Methyl-2-oxopentanoate + Thiamin diphosphate <=> 3-Methyl-1-hydroxybutyl-ThPP + CO2 (R07601, EC 1.2.4.4). Catalysed by 2-oxoisovalerate dehydrogenase E1 component subunit alpha: bkdA1 (S1361_20585), bkdA2 (S1361_20640); 2-oxoisovalerate dehydrogenase E1 component subunit beta: bkdB1 (S1361_20590), bkdB3 (S1361_20645). Then: 3-Methyl-1-hydroxybutyl-ThPP + Enzyme N6-(lipoyl)lysine <=> [Dihydrolipoyllysine-residue (2-methylpropanoyl)transferase] S-(3-methylbutanoyl)dihydrolipoyllysine + Thiamin diphosphate (R07602, EC 1.2.4.4). Catalysed by 2-oxoisovalerate dehydrogenase E1 component subunit alpha: bkdA1, bkdA2; 2-oxoisovalerate dehydrogenase E1 component subunit beta: bkdB1, bkdB3.
3) [Dihydrolipoyllysine-residue (2-methylpropanoyl)transferase] S-(3-methylbutanoyl)dihydrolipoyllysine => 3-Methylbutanoyl-CoA + Enzyme N6-(dihydrolipoyl)lysine. 3-Methylbutanoyl-CoA + Enzyme N6-(dihydrolipoyl)lysine <=> CoA + [Dihydrolipoyllysine-residue (2-methylpropanoyl)transferase] S-(3-methylbutanoyl)dihydrolipoyllysine (R04097, EC 2.3.1.168). Catalysed by 2-oxoisovalerate dehydrogenase E2 component (dihydrolipoyl transacylase): bkdB2 (S1361_20595), pdhC2 (S1361_20650).
4) Enzyme N6-(dihydrolipoyl)lysine => Enzyme N6-(lipoyl)lysine. Enzyme N6-(dihydrolipoyl)lysine + NAD+ <=> Enzyme N6-(lipoyl)lysine + NADH + H+ (R07618, EC 1.8.1.4). Catalysed by dihydrolipoyl dehydrogenase: pdhD (S1361_11965), lpd (S1361_30465).
5) From the product of step 3: 3-Methylbutanoyl-CoA => 3-Methylcrotonyl-CoA. 3-Methylbutanoyl-CoA + FAD <=> 3-Methylcrotonyl-CoA + FADH2 (R04095, EC 1.3.8.7). Catalysed by acyl-CoA dehydrogenase: S1361_04495, bbsG (S1361_09330).
6) 3-Methylcrotonyl-CoA => 3-Methylglutaconyl-CoA. ATP + 3-Methylcrotonyl-CoA + HCO3- <=> ADP + Orthophosphate + 3-Methylglutaconyl-CoA (R04138, EC 6.4.1.4). Catalysed by 3-methylcrotonyl-CoA carboxylase alpha subunit: accA2 (S1361_15200); 3-methylcrotonyl-CoA carboxylase beta subunit: S1361_15195.
7) 3-Methylglutaconyl-CoA <=> (S)-3-Hydroxy-3-methylglutaryl-CoA. Reaction R02085. No gene is listed for this step.
8) (S)-3-Hydroxy-3-methylglutaryl-CoA => Acetoacetate. (S)-3-Hydroxy-3-methylglutaryl-CoA <=> Acetyl-CoA + Acetoacetate (R01360, EC 4.1.3.4). Catalysed by hydroxymethylglutaryl-CoA lyase: yngG (S1361_15205).

## Further reactions
L-Leucine <=> 4-Methyl-2-oxopentanoate. L-Leucine + H2O + NAD+ <=> 4-Methyl-2-oxopentanoate + Ammonia + NADH + H+ (R01088, EC 1.4.1.9). Catalysed by leucine dehydrogenase: ldh (S1361_02105).
3-Methyl-2-oxobutanoic acid + Thiamin diphosphate => 2-Methyl-1-hydroxypropyl-ThPP. 3-Methyl-2-oxobutanoic acid + Thiamin diphosphate <=> 2-Methyl-1-hydroxypropyl-ThPP + CO2 (R07599, EC 1.2.4.4). Catalysed by 2-oxoisovalerate dehydrogenase E1 component subunit alpha: bkdA1, bkdA2; 2-oxoisovalerate dehydrogenase E1 component subunit beta: bkdB1, bkdB3.
2-Methyl-1-hydroxypropyl-ThPP + Enzyme N6-(lipoyl)lysine <=> [Dihydrolipoyllysine-residue (2-methylpropanoyl)transferase] S-(2-methylpropanoyl)dihydrolipoyllysine + Thiamin diphosphate (R07600, EC 1.2.4.4). Catalysed by 2-oxoisovalerate dehydrogenase E1 component subunit alpha: bkdA1, bkdA2; 2-oxoisovalerate dehydrogenase E1 component subunit beta: bkdB1, bkdB3.
(S)-3-Methyl-2-oxopentanoic acid + Thiamin diphosphate => 2-Methyl-1-hydroxybutyl-ThPP. (S)-3-Methyl-2-oxopentanoic acid + Thiamin diphosphate <=> 2-Methyl-1-hydroxybutyl-ThPP + CO2 (R07603, EC 1.2.4.4). Catalysed by 2-oxoisovalerate dehydrogenase E1 component subunit alpha: bkdA1, bkdA2; 2-oxoisovalerate dehydrogenase E1 component subunit beta: bkdB1, bkdB3.
Enzyme N6-(lipoyl)lysine + 2-Methyl-1-hydroxybutyl-ThPP => [Dihydrolipoyllysine-residue (2-methylpropanoyl)transferase] S-(2-methylbutanoyl)dihydrolipoyllysine + Thiamin diphosphate. 2-Methyl-1-hydroxybutyl-ThPP + Enzyme N6-(lipoyl)lysine <=> [Dihydrolipoyllysine-residue (2-methylpropanoyl)transferase] S-(2-methylbutanoyl)dihydrolipoyllysine + Thiamin diphosphate (R07604, EC 1.2.4.4). Catalysed by 2-oxoisovalerate dehydrogenase E1 component subunit alpha: bkdA1, bkdA2; 2-oxoisovalerate dehydrogenase E1 component subunit beta: bkdB1, bkdB3.
[Dihydrolipoyllysine-residue (2-methylpropanoyl)transferase] S-(2-methylbutanoyl)dihydrolipoyllysine => (S)-2-Methylbutanoyl-CoA + Enzyme N6-(dihydrolipoyl)lysine. (S)-2-Methylbutanoyl-CoA + Enzyme N6-(dihydrolipoyl)lysine <=> CoA + [Dihydrolipoyllysine-residue (2-methylpropanoyl)transferase] S-(2-methylbutanoyl)dihydrolipoyllysine (R03174, EC 2.3.1.168). Catalysed by 2-oxoisovalerate dehydrogenase E2 component (dihydrolipoyl transacylase): bkdB2, pdhC2.
(S)-2-Methylbutanoyl-CoA => 2-Methylbut-2-enoyl-CoA. (S)-2-Methylbutanoyl-CoA + Acceptor <=> 2-Methylbut-2-enoyl-CoA + Reduced acceptor (R03172, EC 1.3.8.5, 1.3.8.7). Catalysed by acyl-CoA dehydrogenase: S1361_04495, bbsG; short-chain 2-methylacyl-CoA dehydrogenase: mmgC6 (S1361_15210).
2-Methylbut-2-enoyl-CoA => (2S,3S)-3-Hydroxy-2-methylbutanoyl-CoA. (2S,3S)-3-Hydroxy-2-methylbutanoyl-CoA <=> 2-Methylbut-2-enoyl-CoA + H2O (R04204, EC 4.2.1.17). Catalysed by enoyl-CoA hydratase: echA3 (S1361_27010); 3-hydroxyacyl-CoA dehydrogenase / enoyl-CoA hydratase / 3-hydroxybutyryl-CoA epimerase: fadJ2 (S1361_33155).
(2S,3S)-3-Hydroxy-2-methylbutanoyl-CoA <=> 2-Methylacetoacetyl-CoA. (2S,3S)-3-Hydroxy-2-methylbutanoyl-CoA + NAD+ <=> 2-Methylacetoacetyl-CoA + NADH + H+ (R04203, EC 1.1.1.35). Catalysed by 3-hydroxyacyl-CoA dehydrogenase / enoyl-CoA hydratase / 3-hydroxybutyryl-CoA epimerase: fadJ2.
2-Methylacetoacetyl-CoA => Propanoyl-CoA + Acetyl-CoA. Propanoyl-CoA + Acetyl-CoA <=> CoA + 2-Methylacetoacetyl-CoA (R00927, EC 2.3.1.16). Catalysed by acetyl-CoA acyltransferase: fadA1 (S1361_01360), fadA2 (S1361_07280), pcaF1 (S1361_11145), fadA3 (S1361_12970), paaJ (S1361_30155).
Acetyl-CoA <=> Acetoacetyl-CoA. 2 Acetyl-CoA <=> CoA + Acetoacetyl-CoA (R00238, EC 2.3.1.16, 2.3.1.9). Catalysed by acetyl-CoA C-acetyltransferase: fadA1, pcaF1, fadA3, S1361_03530, fadA4 (S1361_16585), S1361_26665, fadA5 (S1361_33150); acetyl-CoA acyltransferase: fadA1, fadA2, pcaF1, fadA3, paaJ.
[Dihydrolipoyllysine-residue (2-methylpropanoyl)transferase] S-(2-methylpropanoyl)dihydrolipoyllysine => 2-Methylpropanoyl-CoA + Enzyme N6-(dihydrolipoyl)lysine. 2-Methylpropanoyl-CoA + Enzyme N6-(dihydrolipoyl)lysine <=> CoA + [Dihydrolipoyllysine-residue (2-methylpropanoyl)transferase] S-(2-methylpropanoyl)dihydrolipoyllysine (R02662, EC 2.3.1.168). Catalysed by 2-oxoisovalerate dehydrogenase E2 component (dihydrolipoyl transacylase): bkdB2, pdhC2.
2-Methylpropanoyl-CoA => 2-Methylprop-2-enoyl-CoA. 2-Methylpropanoyl-CoA + Acceptor <=> 2-Methylprop-2-enoyl-CoA + Reduced acceptor (R02661, EC 1.3.8.5, 1.3.8.7). Catalysed by acyl-CoA dehydrogenase: S1361_04495, bbsG; short-chain 2-methylacyl-CoA dehydrogenase: mmgC6.
2-Methylprop-2-enoyl-CoA => (S)-3-Hydroxyisobutyryl-CoA. 2-Methylprop-2-enoyl-CoA + H2O <=> (S)-3-Hydroxyisobutyryl-CoA (R04224, EC 4.2.1.17). Catalysed by enoyl-CoA hydratase: echA3; 3-hydroxyacyl-CoA dehydrogenase / enoyl-CoA hydratase / 3-hydroxybutyryl-CoA epimerase: fadJ2.
(S)-3-Hydroxyisobutyrate <=> (S)-Methylmalonate semialdehyde. (S)-3-Hydroxyisobutyrate + NAD+ <=> (S)-Methylmalonate semialdehyde + NADH + H+ (R05066, EC 1.1.1.31). Catalysed by 3-hydroxyisobutyrate dehydrogenase: garR1 (S1361_02195), glxR (S1361_32870).
(S)-Methylmalonate semialdehyde => Methylmalonate. (S)-Methylmalonate semialdehyde + NAD+ + H2O <=> Methylmalonate + NADH + H+ (R03869, EC 1.2.1.3). Catalysed by aldehyde dehydrogenase (NAD+): ald1 (S1361_01585), alkH (S1361_03365), S1361_09435, geoB1 (S1361_12840), yfmT (S1361_21955), aldA (S1361_24525).
Methylmalonate => (R)-Methylmalonyl-CoA. Methylmalonate + CoA + ATP <=> (R)-Methylmalonyl-CoA + AMP + Diphosphate (R03383, EC 6.2.1.-). Catalysed by malonyl-CoA/methylmalonyl-CoA synthetase: lcfB5 (S1361_13420).
3-Methylcrotonyl-CoA <=> 3-Hydroxyisovaleryl-CoA. 3-Hydroxyisovaleryl-CoA <=> 3-Methylcrotonyl-CoA + H2O (R04137, EC 4.2.1.17). Catalysed by enoyl-CoA hydratase: echA3; 3-hydroxyacyl-CoA dehydrogenase / enoyl-CoA hydratase / 3-hydroxybutyryl-CoA epimerase: fadJ2.
Acetoacetate => Acetoacetyl-CoA. ATP + Acetoacetate + CoA <=> AMP + Diphosphate + Acetoacetyl-CoA (R01357, EC 6.2.1.16). Catalysed by acetoacetyl-CoA synthetase: acsA1 (S1361_07670), acsA4 (S1361_31655).
L-Valine <=> 3-Methyl-2-oxobutanoic acid. L-Valine + 2-Oxoglutarate <=> 3-Methyl-2-oxobutanoic acid + L-Glutamate (R01214, EC 2.6.1.42). Catalysed by branched-chain amino acid aminotransferase: ilvE1, ilvE2, ilvE3.
L-Valine <=> 3-Methyl-2-oxobutanoic acid. L-Valine + H2O + NAD+ <=> 3-Methyl-2-oxobutanoic acid + Ammonia + NADH + H+ (R01434, EC 1.4.1.23, 1.4.1.9). Catalysed by leucine dehydrogenase: ldh; valine dehydrogenase (NAD+): vdh (S1361_19230).
2-Methyl-3-oxopropanoate => Propanoyl-CoA. 2-Methyl-3-oxopropanoate + CoA + NAD+ <=> Propanoyl-CoA + CO2 + NADH + H+ (R00922, EC 1.2.1.27). Catalysed by malonate-semialdehyde dehydrogenase (acetylating) / methylmalonate-semialdehyde dehydrogenase: mmsA (S1361_14975).
L-Isoleucine <=> (S)-3-Methyl-2-oxopentanoic acid. L-Isoleucine + 2-Oxoglutarate <=> (S)-3-Methyl-2-oxopentanoic acid + L-Glutamate (R02199, EC 2.6.1.42). Catalysed by branched-chain amino acid aminotransferase: ilvE1, ilvE2, ilvE3.
L-3-Aminoisobutanoate <=> (S)-Methylmalonate semialdehyde. L-3-Aminoisobutanoate + 2-Oxoglutarate <=> (S)-Methylmalonate semialdehyde + L-Glutamate (R04188, EC 2.6.1.22). Catalysed by 4-aminobutyrate aminotransferase / (S)-3-amino-2-methylpropionate transaminase / 5-aminovalerate transaminase: gabT (S1361_28190).

## Modules complete in this genome
Propanoyl-CoA metabolism, propanoyl-CoA => succinyl-CoA (M00741)
